Organism: Pyrus bretschneideri
Source: PlantRegMap
Method: promoter motif matches that lie in conserved elements or pass the FunTFBS conservation filter

Targets with a functional binding site (FunTFBS) (4):
Pbr007911.1, Pbr011699.1, Pbr034007.1, Pbr037528.1

Targets with a motif in a conserved element (6):
Pbr013555.1, Pbr022635.2, Pbr004422.1, Pbr022131.1, Pbr017699.1, Pbr015590.1

Regulon: Pbr018492.1 targets
